One subsystem of EMBL GEMs Bacillus litoralis C44, a genome-scale metabolic model of Bacillus litoralis C44: 13 reactions and 19 genes.
The model file names no subsystems; reactions are grouped by the subsystem or pathway that their identifiers have in BiGG, VMH, KEGG or MetaCyc, so a group may be only a fragment of its pathway.

1. Alanyl aminopeptidase (cys-gly), EC 3.4.13.18
   Cys-Gly + H2O -> L-Cysteine + Glycine  (cytosol)
   Genes: WP_066326682.1 or WP_066330221.1 or WP_066330337.1

2. Cysteine synthase  Thiosulfate, EC 2.5.1.47, 2.5.1.49, 4.2.99.8
   O-Acetyl-L-serine + Reduced thioredoxin + Thiosulfate <-> Acetate + L-Cysteine + H+ + Sulfite + Oxidized thioredoxin  (cytosol)
   Genes: WP_066333415.1

3. Cysteine Desulfhydrase, EC 4.4.1.8
   L-Cysteine + H2O -> Hydrogen sulfide + Ammonium + Pyruvate  (cytosol)
   Genes: WP_066327890.1 or WP_066329646.1

4. Cysteine synthase, EC 2.5.1.65
   O-Acetyl-L-serine + Hydrogen sulfide -> Acetate + L-Cysteine + H+  (cytosol)
   Genes: WP_066326520.1 or WP_066329923.1

5. Cysteine desulfurase
   L-Cysteine -> L-Alanine + Sulfur  (cytosol)
   Genes: WP_066326682.1

6. Cysteine transaminase, EC 2.6.1.3
   2-Oxoglutarate + L-Cysteine <-> L-Glutamate + Mercaptopyruvate  (cytosol)
   Genes: WP_066327488.1

7. Cysteine synthase, EC 2.5.1.47, 2.5.1.65
   O-Acetyl-L-serine + Hydrogen sulfide -> Acetate + L-Cysteine  (cytosol)
   Genes: WP_066333415.1

8. Sulfate adenyltransferase, EC 2.7.7.4
   ATP + GTP + H2O + Sulfate -> Adenosine 5'-phosphosulfate + GDP + Phosphate + Diphosphate  (cytosol)
   Genes: WP_066330429.1

9. Adenylyl-sulfate kinase, EC 2.7.1.25
   Adenosine 5'-phosphosulfate + ATP -> ADP + H+ + 3'-Phosphoadenylyl sulfate  (cytosol)
   Genes: WP_066328808.1 or WP_066335810.1 or WP_066337917.1

10. Phosphoadenylyl-sulfate reductase (thioredoxin), EC 1.8.4.8
   3'-Phosphoadenylyl sulfate + Reduced thioredoxin -> 2 H+ + Adenosine 3',5'-bisphosphate + Sulfite + Oxidized thioredoxin  (cytosol)
   Genes: WP_066337924.1

11. 3',5'-bisphosphate nucleotidase, EC 3.1.3.7
   H2O + Adenosine 3',5'-bisphosphate -> AMP + Phosphate  (cytosol)

12. Serine O-acetyltransferase, EC 2.3.1.30
   Acetyl-CoA + L-Serine <-> O-Acetyl-L-serine + CoA  (cytosol)
   Genes: WP_066329700.1 or WP_066330446.1 or WP_066336399.1

13. O-acetyl-L-serine sulfhydrylase, EC 2.5.1.47
   O-Acetyl-L-serine + Thiosulfate -> Acetate + S-Sulfo-L-cysteine  (cytosol)
   Genes: WP_066323586.1 or WP_066333415.1 or WP_066337757.1

Genes: WP_066328808.1, WP_066335810.1, WP_066337917.1, WP_066333415.1, WP_066326682.1, WP_066330221.1, WP_066330337.1, WP_066327890.1, WP_066329646.1, WP_066326520.1, WP_066329923.1, WP_066327488.1, WP_066337924.1, WP_066330429.1, WP_066329700.1, WP_066330446.1, WP_066336399.1, WP_066323586.1, WP_066337757.1

Subsystem: Cysteine Metabolism